MapMan bin: RNA processing > pre-mRNA splicing > U2-type-intron-specific major spliceosome
Species: Erigeron canadensis
Database: MapMan bin assignment (PLAZA 5.0)
Identifier: 16.2.1
Parent bin: RNA processing > pre-mRNA splicing
Child terms with annotated genes: RNA processing > pre-mRNA splicing > U2-type-intron-specific major spliceosome > U1 small nuclear ribonucleoprotein particle (snRNP) (15); RNA processing > pre-mRNA splicing > U2-type-intron-specific major spliceosome > U2 small nuclear ribonucleoprotein particle (snRNP) (26); RNA processing > pre-mRNA splicing > U2-type-intron-specific major spliceosome > U4/U6 small nuclear ribonucleoprotein particle (snRNP) (9); RNA processing > pre-mRNA splicing > U2-type-intron-specific major spliceosome > U5 small nuclear ribonucleoprotein particle (snRNP) (7); RNA processing > pre-mRNA splicing > U2-type-intron-specific major spliceosome > U4/U6 U5 small nuclear ribonucleoprotein particle (snRNP) (4)

RNA processing > pre-mRNA splicing > U2-type-intron-specific major spliceosome > U1 small nuclear ribonucleoprotein particle (snRNP) (15):
ECA199G0004, ECA232G1350, ECA232G1967, ECA232G2337, ECA236G3487, ECA236G5049, ECA238G3955, ECA246G1033, ECA246G1682, ECA246G3641, ECA247G1183, ECA247G2101, ECA247G2965, ECA248G1198, ECA248G2178

RNA processing > pre-mRNA splicing > U2-type-intron-specific major spliceosome > U2 small nuclear ribonucleoprotein particle (snRNP) (26):
ECA232G1424 ECA232G2130 ECA232G2626 ECA232G2652 ECA233G0861 ECA233G2844 ECA233G3509 ECA233G4363 ECA234G4354 ECA236G3641 ECA238G1652 ECA238G3020 ECA238G3499 ECA238G3788 ECA240G3173 ECA240G3918 ECA240G4521 ECA240G4525 ECA246G0987 ECA246G1673 ECA246G2366 ECA247G1877 ECA247G2788 ECA248G1127 ECA248G2629
ECA248G2699

RNA processing > pre-mRNA splicing > U2-type-intron-specific major spliceosome > U4/U6 small nuclear ribonucleoprotein particle (snRNP) (9):
ECA247G0323 ECA233G4284 ECA233G1939 ECA240G3036 ECA233G0293 ECA234G0314 ECA234G2577 ECA232G0381 ECA234G2610

RNA processing > pre-mRNA splicing > U2-type-intron-specific major spliceosome > U5 small nuclear ribonucleoprotein particle (snRNP) (7):
- ECA234G0529
- ECA234G1187
- ECA240G0264
- ECA246G5065
- ECA247G0982
- ECA247G2936
- ECA248G1946

RNA processing > pre-mRNA splicing > U2-type-intron-specific major spliceosome > U4/U6 U5 small nuclear ribonucleoprotein particle (snRNP) (4):
- ECA234G4853
- ECA233G4304
- ECA233G1939
- ECA234G2610
